S-adenosylmethioninamine biosynthesis in Vespula vulgaris

Class: Amine and polyamine biosynthesis. Proteins placed by automatic annotation (unreviewed entries).

Sub-pathway: S-adenosylmethioninamine from S-adenosyl-L-methionine
Step 1 of 1: adenosylmethionine decarboxylase (EC 4.1.1.50). Genes: HZH66_011489 (A0A834JEH1)
  S-adenosyl-L-methionine + H(+) = S-adenosyl 3-(methylsulfanyl)propylamine + CO2 [RHEA:15981]
